UTP and CTP de novo biosynthesis

Organism: Medicago truncatula
Source: MtruncatulaCyc table of 20230103 (computationally predicted pathway/genome database)

Reaction steps:
1. ATP + UMP => ADP + UDP (EC 2.7.4.22, 2.7.4.14; RXN-12002)
   enzyme: UMP kinase, encoded by MtrunA17_Chr1g0179531, MtrunA17_Chr4g0018221, MtrunA17_Chr5g0428971, MtrunA17_Chr8g0337051, MtrunA17_Chr8g0384081
2. ATP + UDP => ADP + UTP (EC 2.7.4.6; UDPKIN-RXN)
   no enzyme is linked to this step in the database
3. ATP + UTP + L-glutamine + H2O => 2 H+ + ADP + phosphate + CTP + L-glutamate (EC 6.3.4.2; CTPSYN-RXN)
   enzyme: CTP synthetase, encoded by MtrunA17_Chr1g0195001, MtrunA17_Chr2g0309341, MtrunA17_Chr8g0356221, MtrunA17_Chr8g0369081

Genes (9): MtrunA17_Chr1g0179531, MtrunA17_Chr4g0018221, MtrunA17_Chr5g0428971, MtrunA17_Chr8g0337051, MtrunA17_Chr8g0384081, MtrunA17_Chr1g0195001, MtrunA17_Chr2g0309341, MtrunA17_Chr8g0356221, MtrunA17_Chr8g0369081

Identifier: PWY-7176
Pathway class: Pyrimidine Ribonucleotide De Novo Biosynthesis
Part of: superpathway of pyrimidine deoxyribonucleotides de novo biosynthesis; superpathway of pyrimidine ribonucleotides de novo biosynthesis; superpathway of pyrimidine nucleobases salvage; superpathway of pyrimidine ribonucleosides salvage
Linked pathways: UMP -> pyrimidine nucleobases salvage I -> UMP biosynthesis I; CTP -> pyrimidine deoxyribonucleotides de novo biosynthesis I
Evidence in the reference record: experimental

Summary (from the reference record of this pathway):
General Background Pyrimidine and purine nucleotides are found in all living organisms. They are essential components of nucleic acids, and play a crucial role in growth, development and reproduction, as well as in a large number of essential metabolic progressions such as interconversions from sugars to polysaccharides, glycoproteins and phospholipids [PMID 9576794, 12369616, 16024685, 16669783]. The de novo pyrimidine nucleotide biosynthetic pathway (see UMP biosynthesis I) converts hydrogencarbonate, L-glutamine, L-aspartate and 5-phospho-α-D-ribose 1-diphosphate (PRPP) to UMP (UMP). This pathway appears to be one of the most ancient biochemical pathways as it is evolutionary conserved in all species. UMP is subsequently converted to other pyrimidines, as described in this pathway. About This Pathway The de novo biosynthesis of pyrimidine nucleotides starts with UMP, and proceeds via UDP to UTP. CTP is only formed de novo by deamination of UTP. The first enzyme of the pathway, UMP kinase, catalyzes the phosphorylation of UMP to form UDP. The eukaryotic enzyme also catalyzes the phosphorylation of CMP to CDP, and was thus named UMP/CMP kinase [PMID 15604701]. The next enzyme in the pathway, nucleoside diphosphate kinase (NDK), catalyzes a reaction in which the terminal phosphate of a nucleoside-triphosphate is transferred to a nucleoside-diphosphate - in this case, the transfer of a phosphate from the purine ATP to the pyrimidine UDP, forming UTP. The enzyme has a broad substrate specificity, and is involved in the biosynthesis of several nucleoside-triphosphates, including formation of CTP from CDP. In the plant Arabidopsis thaliana the enzyme is encoded by a small gene family and has been demonstrated to mediate polar auxin transport [PMID 15927941] and interact with other proteins conferring stress tolerance [PMID 12506203]. Interconversion between thymidine and cytidine nucleotides is made possible by the glutamine (or ammonia)-dependent enzyme CTP synthase.
